Protein lipoylation via exogenous pathway in Ligilactobacillus salivarius UCC118

Class: Protein modification. Proteins placed by automatic annotation (unreviewed entries).

Sub-pathway: protein N(6)-(lipoyl)lysine from lipoate
Step 1 of 2: lipoate--protein ligase (EC 6.3.1.20). Genes: lplA (LSL_0157, Q1WVE5)
  L-lysyl-[lipoyl-carrier protein] + (R)-lipoate + ATP = N(6)-[(R)-lipoyl]-L-lysyl-[lipoyl-carrier protein] + AMP + diphosphate + H(+) [RHEA:49288]
